L-leucine biosynthesis in Mesorhizobium australicum WSM2073

Class: Amino-acid biosynthesis. Proteins placed by automatic annotation (unreviewed entries).

Sub-pathway: L-leucine from 3-methyl-2-oxobutanoate
Step 1 of 4: 2-isopropylmalate synthase (EC 2.3.3.13). Genes: leuA (Mesau_02120, L0KJ44)
  3-methyl-2-oxobutanoate + acetyl-CoA + H2O = (2S)-2-isopropylmalate + CoA + H(+) [RHEA:21524]
Step 2 of 4: 3-isopropylmalate dehydratase (EC 4.2.1.33). Genes: leuD (Mesau_01024, L0KGJ7), leuC (Mesau_01080, L0KGP8)
  (2R,3S)-3-isopropylmalate = (2S)-2-isopropylmalate [RHEA:32287]
Step 3 of 4: 3-isopropylmalate dehydrogenase (EC 1.1.1.85). Genes: leuB (Mesau_01019, L0KGJ3)
  (2R,3S)-3-isopropylmalate + NAD(+) = 4-methyl-2-oxopentanoate + CO2 + NADH [RHEA:32271]
Step 4 of 4: branched-chain-amino-acid transaminase (EC 2.6.1.42). Genes: ilvE (Mesau_02216, L0KJW3)
  L-isoleucine + 2-oxoglutarate = (S)-3-methyl-2-oxopentanoate + L-glutamate [RHEA:24801]
  L-leucine + 2-oxoglutarate = 4-methyl-2-oxopentanoate + L-glutamate [RHEA:18321]
  L-valine + 2-oxoglutarate = 3-methyl-2-oxobutanoate + L-glutamate [RHEA:24813]
